Organism: Hyphobacterium CCMP332, genome GCF_014323565.1 (Alphaproteobacteria); 5 of 11 orthologous groups of one pathway present.

- IlvA, Threonine deaminase (COG1171; EC 4.3.1.19): HXX25_RS05360 (WP_187167472.1, 326 aa)
  L-threonine = 2-oxobutanoate + NH4(+)
- IlvD, Dihydroxyacid dehydratase (COG0129; EC 4.2.1.9): HXX25_RS10195 (WP_187165816.1, 614 aa)
  (2R)-2,3-dihydroxy-3-methylbutanoate = 3-methyl-2-oxobutanoate + H2O
- LeuA, Isopropylmalate synthase (COG0119; EC 2.3.3.13): HXX25_RS00705 (WP_187166553.1, 302 aa)
  3-methyl-2-oxobutanoate + acetyl-CoA + H2O = (2S)-2-isopropylmalate + CoA + H(+)
- IlvE, Branched-chain amino acid aminotransferase (COG0115; EC 2.6.1.42): HXX25_RS02590 (WP_233346841.1, 303 aa), HXX25_RS04755 (WP_187167363.1, 307 aa), HXX25_RS08170 (WP_187165445.1, 302 aa), HXX25_RS09145 (WP_187165618.1, 265 aa)
  L-leucine + 2-oxoglutarate = 4-methyl-2-oxopentanoate + L-glutamate
- AspB, Alanine aminotransferase (COG0436; EC 2.6.1.2): HXX25_RS01905 (WP_187166848.1, 401 aa)
  L-alanine + 2-oxoglutarate = pyruvate + L-glutamate
Not found in this genome: IlvB (COG0028), IlvH (COG0440), IlvC (COG0059), LeuC (COG0065), LeuD (COG0066), TyrB (COG1448)

Pathway or system: Isoleucine, leucine, valine biosynthesis.
